A KEGG organism pathway
Organism: Papilio xuthus (Asian swallowtail) (Eukaryotes > Animals > Insects > Lepidoptera)
The steps and any description are KEGG's general ones. This genome's genes are matched to them by orthology.

[Interactions and regulation (reference wiring, genes placed by orthology)]
  Galphaq activates norpA/Plc21C.
  norpA/Plc21C is linked to Pkc53E via Diacylglycerol.
  L-Glutamate is linked to Nmdar1/Nmdar2/106125525 [GRIN3A], 106126180 [GRIA3] and Eaat2 (relation type not given).
  Calcium cation/Sodium cation is linked to Nmdar1/Nmdar2/106125525 [GRIN3A] (relation type not given).
  Sodium cation is linked to 106126180 [GRIA3] (relation type not given).
  106128743 [GNAS] activates Ac3 group (Ac3, Ac13E, 106127108 [ADCY1], 106121310 [ADCY2], 106113903 [ADCY5], 106114758 [ADCY8]).
  Ac3 group is linked to Pka-C1 group (Pka-C1, 106123518 [PKA], 106123519 [PKA], 106127669 [PKA]) via 3',5'-Cyclic AMP.
  Gbeta5/Galphao/Gbeta13F inhibits Ac3 group.
  L-Adrenaline/L-Noradrenaline is linked to 106117456 [ADRB1] and 106123238 [SLC6A2] (relation type not given).
  106117456 [ADRB1] activates 106128743 [GNAS].
  L-Adrenaline/L-Noradrenaline is linked to 106118522 [SLC18A1_2]/106122795 [SLC18A1_2] (relation type not given).
  L-Glutamate is linked to VGlut (relation type not given).
  Histamine is linked to 106118522 [SLC18A1_2]/106122795 [SLC18A1_2] (relation type not given).
  4-Aminobutanoate is linked to GABA-B-R1 group (GABA-B-R1, GABA-B-R2, GABA-B-R3, 106128843 [GABBR]), Lcch3 group (Lcch3, rdl1, RDL2, 106123214 [GABRA]) and Gat (relation type not given).
  GABA-B-R1 group activates Gbeta5/Galphao/Gbeta13F.
  Glycine is linked to pHCl-1/106127239 [GLRB] and GlyT group (GlyT, 106113646 [SLC6A5_9], 106121548 [SLC6A5_9], 106123551 [SLC6A5_9]) (relation type not given).
  Cl- is linked to pHCl-1/106127239 [GLRB] (relation type not given).
  4-Aminobutanoate is linked to os/VGAT (relation type not given).
  Acetylcholine is linked to mAChR-B/mAChR-A (relation type not given).
  mAChR-B/mAChR-A activates Galphaq.
  Glycine is linked to os/VGAT (relation type not given).
  Adenosine is linked to AdoR (relation type not given).
  AdoR activates Gbeta5/Galphao/Gbeta13F.
  ace1/ace2 is linked to ChAT via Choline.
  Dopamine is linked to Dopr1, 106113676 [DRD2]/106113905 [DRD2] and DAT/106126168 [SLC6A3] (relation type not given).
  Dopr1 activates Galphaq.
  106113676 [DRD2]/106113905 [DRD2] activates Gbeta5/Galphao/Gbeta13F.
  Gbeta5/Galphao/Gbeta13F inhibits 106113903 [ADCY5].
  106128743 [GNAS] activates 106113903 [ADCY5].
  106113903 [ADCY5] is linked to Pka-C1 group via 3',5'-Cyclic AMP.
  Dopamine is linked to 106118522 [SLC18A1_2]/106122795 [SLC18A1_2] (relation type not given).
  Serotonin is linked to 5-HT2B/5-HT2A, 106116198 [HTR7], Ser-4/106127055 [HTR1] and Sert (relation type not given).
  Ser-4/106127055 [HTR1] activates Gbeta5/Galphao/Gbeta13F.
  106116198 [HTR7] activates 106128743 [GNAS].
  5-HT2B/5-HT2A activates Galphaq.
  NGR-A24 group (NGR-A24, 106116050 [TACR3], NGR-A32, NGR-A33) activates Galphaq.
  Serotonin is linked to 106118522 [SLC18A1_2]/106122795 [SLC18A1_2] (relation type not given).

[Genes]
  Galphaq (106115813): guanine nucleotide-binding protein G(q) subunit alpha isoform X1 [K04634]
  norpA (106113847): 1-phosphatidylinositol 4,5-bisphosphate phosphodiesterase isoform X1 [K05858; EC 3.1.4.11]
  Plc21C (106127050): 1-phosphatidylinositol 4,5-bisphosphate phosphodiesterase classes I and II [K05858; EC 3.1.4.11]
  Pkc53E (106127222): protein kinase C, brain isozyme isoform X1 [K02677; EC 2.7.11.13]
  106128743: guanine nucleotide-binding protein G(s) subunit alpha [K04632]
  106127108: Ca(2+)/calmodulin-responsive adenylate cyclase [K08041; EC 4.6.1.1]
  106121310: adenylate cyclase type 2-like [K08042; EC 4.6.1.1]
  Ac3 (106127520): adenylate cyclase type 3 [K08043; EC 4.6.1.1]
  106113903: adenylate cyclase type 6 [K08045; EC 4.6.1.1]
  106114758: adenylate cyclase type 8 [K08048; EC 4.6.1.1]
  Ac13E (106123447): adenylate cyclase type 9 isoform X1 [K08049; EC 4.6.1.1]
  Pka-C1 (106122150): cAMP-dependent protein kinase catalytic subunit [K04345; EC 2.7.11.11]
  106123518: cAMP-dependent protein kinase catalytic subunit alpha-like [K04345; EC 2.7.11.11]
  106123519: cAMP-dependent protein kinase catalytic subunit alpha-like [K04345; EC 2.7.11.11]
  106127669: cAMP-dependent protein kinase catalytic subunit alpha-like [K04345; EC 2.7.11.11]
  Galphao (106114246): guanine nucleotide-binding protein G(o) subunit alpha isoform X1 [K04534]
  Gbeta13F (106118718): guanine nucleotide-binding protein G(I)/G(S)/G(T) subunit beta-1 [K04536]
  Gbeta5 (106114473): guanine nucleotide-binding protein subunit beta-5 [K04539]
  Nmdar1 (106116517): glutamate [NMDA] receptor subunit 1 [K05208]
  Nmdar2 (106121255): glutamate receptor ionotropic, NMDA 2B [K05210]
  106125525: uncharacterized protein LOC106125525 [K05213]
  106126180: glutamate receptor 1-like [K05199]
  Eaat2 (106124263): excitatory amino acid transporter isoform X1 [K05613]
  VGlut (106124591): vesicular glutamate transporter 1 [K12302]
  GABA-B-R1 (106117069): gamma-aminobutyric acid type B receptor subunit 1 [K04615]
  GABA-B-R2 (106123064): serine/arginine repetitive matrix protein 1-like [K04615]
  GABA-B-R3 (106123727): gamma-aminobutyric acid type B receptor subunit 2 [K04615]
  106128843: gamma-aminobutyric acid type B receptor subunit 2 [K04615]
  106123214: gamma-aminobutyric acid receptor alpha-like [K05175]
  Lcch3 (106123213): gamma-aminobutyric acid receptor subunit beta-like [K05181]
  rdl1 (106126124): gamma-aminobutyric acid receptor subunit beta-like [K05181]
  RDL2 (106126129): gamma-aminobutyric acid receptor subunit beta-like [K05181]
  Gat (106118550): sodium- and chloride-dependent GABA transporter 1 [K05034]
  os (106113872): amino acid transporter ANTL3-like [K15015]
  VGAT (106128428): vesicular inhibitory amino acid transporter [K15015]
  pHCl-1 (106115965): glutamate-gated chloride channel subunit beta isoform X1 [K05195]
  106127239: glycine receptor subunit alpha-4-like isoform X1 [K05196]
  106113646: sodium-dependent nutrient amino acid transporter 1-like [K05038]
  106121548: sodium-dependent serotonin transporter-like [K05038]
  106123551: sodium- and chloride-dependent glycine transporter 1-like [K05038]
  GlyT (106123606): sodium- and chloride-dependent glycine transporter 1-like [K05038]
  mAChR-B (106120290): muscarinic acetylcholine receptor M5 [K04131]
  mAChR-A (106121870): muscarinic acetylcholine receptor DM1 [K04131]
  ace1 (106114692): acetylcholinesterase-like [K01049; EC 3.1.1.7]
  ace2 (106115884): acetylcholinesterase-like [K01049; EC 3.1.1.7]
  ChT (106117990): high-affinity choline transporter 1 [K14387]
  ChAT (106116978): choline O-acetyltransferase [K00623; EC 2.3.1.6]
  Dopr1 (106116205): dopamine receptor 1-like [K04144]
  106113676: dopamine D2-like receptor [K04145]
  106113905: dopamine D2-like receptor [K04145]
  106126168: sodium-dependent nutrient amino acid transporter 1-like [K05036]
  DAT (106127228): sodium-dependent noradrenaline transporter [K05036]
  106118522: chromaffin granule amine transporter-like [K08155]
  106122795: synaptic vesicular amine transporter [K08155]
  5-HT2B (106114630): 5-hydroxytryptamine receptor 2C [K04157]
  5-HT2A (106118172): 5-hydroxytryptamine receptor 2A [K04157]
  106116198: 5-hydroxytryptamine receptor 1-like [K04163]
  106127055: 5-hydroxytryptamine receptor [K04153]
  Ser-4 (106128284): 5-hydroxytryptamine receptor [K04153]
  Sert (106115426): sodium-dependent serotonin transporter [K05037]
  106117456: beta-2 adrenergic receptor-like isoform X1 [K04141]
  106123238: sodium-dependent noradrenaline transporter-like [K05035]
  AdoR (106127100): adenosine receptor A2b-like [K04266]
  NGR-A24 (106115673): substance-P receptor-like isoform X1 [K04224]
  106116050: substance-P receptor-like isoform X1 [K04224]
  NGR-A32 (106120306): neuromedin-K receptor-like [K04224]
  NGR-A33 (106122443): neuromedin-K receptor-like [K04224]

This pathway is Neuroactive ligand signaling - Papilio xuthus (Asian swallowtail).
KEGG pathway pxu04082
Class: Environmental Information Processing > Signaling molecules and interaction
